AMP biosynthesis via de novo pathway in Allostigmatella aurantiaca DW4/3-1

Class: Purine metabolism. Proteins placed by automatic annotation (unreviewed entries).

Sub-pathway: AMP from IMP
Step 1 of 2: adenylosuccinate synthase (EC 6.3.4.4). Genes: purA (STAUR_3348, Q08SI4), purA (STAUR_7939, Q090W1)
  IMP + L-aspartate + GTP = N(6)-(1,2-dicarboxyethyl)-AMP + GDP + phosphate + 2 H(+) [RHEA:15753]
Step 2 of 2: adenylosuccinate lyase (EC 4.3.2.2). Genes: purB (STAUR_6183, E3FFL7)
  N(6)-(1,2-dicarboxyethyl)-AMP = fumarate + AMP [RHEA:16853]
  (2S)-2-[5-amino-1-(5-phospho-beta-D-ribosyl)imidazole-4-carboxamido]succinate = 5-amino-1-(5-phospho-beta-D-ribosyl)imidazole-4-carboxamide + fumarate [RHEA:23920]
